Riboflavin/FAD biosynthesis in Leminorella richardii NCTC12151

Genome GCF_900478135.1 (Gammaproteobacteria); 8 of 12 orthologous groups present.

- ribA, GTP cyclohydrolase II (COG0807; EC 3.5.4.25): DQM29_RS08110 (WP_111740215.1, 196 aa)
- ArfB, 2-amino-5-formylamino-6-ribosylaminopyrimidin-4-one 5'-monophosphate deformylase (COG1402; EC 3.5.1.102): DQM29_RS04085 (WP_111739437.1, 259 aa)
- RibD1, Diaminohydroxyphosphoribosylaminopyrimidine deaminase (COG0117; EC 3.5.4.26): DQM29_RS11500 (WP_111742077.1, 371 aa)
- RibD2, 5-amino-6-(5-phosphoribosylamino)uracil reductase (COG1985; EC 1.1.1.193): DQM29_RS11500 (WP_111742077.1, 371 aa)
- RibB, 3,4-dihydroxy-2-butanone 4-phosphate synthase (COG0108; EC 4.1.99.12): DQM29_RS13430 (WP_111741158.1, 217 aa)
- RibE, 6,7-dimethyl-8-ribityllumazine synthase (COG0054; EC 2.5.1.78): DQM29_RS11495 (WP_111740822.1, 156 aa)
- RibC, Riboflavin synthase (COG0307; EC 2.5.1.9): DQM29_RS09020 (WP_111740378.1, 204 aa)
- RibF1, FAD synthase (COG0196; EC 2.7.7.2): DQM29_RS12925 (WP_111741072.1, 312 aa)
Not found in this genome: gch3 (COG2429), RibCA (COG1731), RifK (COG1339), RibL (COG0615)
